Glycerophospholipid metabolism - Pirellulimonas nuda
KEGG pathway pnd00564
Organism: Pirellulimonas nuda (Prokaryotes > Bacteria > Planctomycetota > Pirellulimonas)
Derived from the reference map by orthology, which does not show that the pathway is active here.
Class: Metabolism > Lipid metabolism

[Phosphatidylcholine (PC) biosynthesis, PE => PC (module M00091, complete in this genome)]
Step 1: Phosphatidylethanolamine => Phosphatidyl-N-methylethanolamine. S-Adenosyl-L-methionine + Phosphatidylethanolamine <=> S-Adenosyl-L-homocysteine + Phosphatidyl-N-methylethanolamine (R02056, EC 2.1.1.17). Catalysed by phosphatidylethanolamine/phosphatidyl-N-methylethanolamine N-methyltransferase: Pla175_32330.
Step 2: Phosphatidyl-N-methylethanolamine => Phosphatidyl-N-dimethylethanolamine. S-Adenosyl-L-methionine + Phosphatidyl-N-methylethanolamine <=> S-Adenosyl-L-homocysteine + Phosphatidyl-N-dimethylethanolamine (R03424, EC 2.1.1.71). Catalysed by phosphatidylethanolamine/phosphatidyl-N-methylethanolamine N-methyltransferase: Pla175_32330.
Step 3: Phosphatidyl-N-dimethylethanolamine => Phosphatidylcholine. S-Adenosyl-L-methionine + Phosphatidyl-N-dimethylethanolamine <=> S-Adenosyl-L-homocysteine + Phosphatidylcholine (R01320, EC 2.1.1.71). Catalysed by phosphatidylethanolamine/phosphatidyl-N-methylethanolamine N-methyltransferase: Pla175_32330.

[Further reactions]
Phosphatidate => CDP-diacylglycerol. CTP + Phosphatidate <=> Diphosphate + CDP-diacylglycerol (R01799, EC 2.7.7.41). Catalysed by phosphatidate cytidylyltransferase: cdsA_1 (Pla175_03810), cdsA_2 (Pla175_08000).
1,2-Diacyl-sn-glycerol => Phosphatidate. ATP + 1,2-Diacyl-sn-glycerol <=> ADP + Phosphatidate (R02240, EC 2.7.1.107). Catalysed by diacylglycerol kinase (ATP): dagK (Pla175_44250).
1,2-Diacyl-sn-glycerol => Diacylglycerylhomoserine. 1,2-Diacyl-sn-glycerol + S-Adenosyl-L-methionine <=> Diacylglycerylhomoserine + 5'-Methylthioadenosine (R09072). Catalysed by S-adenosylmethionine-diacylglycerol 3-amino-3-carboxypropyl transferase: Pla175_10000.
Diacylglycerylhomoserine => Diacylglyceryl-N,N,N-trimethylhomoserine. Diacylglycerylhomoserine + 3 S-Adenosyl-L-methionine <=> Diacylglyceryl-N,N,N-trimethylhomoserine + 3 S-Adenosyl-L-homocysteine (R09073). Catalysed by S-adenosylmethionine-diacylgycerolhomoserine-N-methlytransferase: ubiE_3 (Pla175_09990).
sn-Glycero-3-phosphocholine => sn-Glycerol 3-phosphate + Choline. sn-Glycero-3-phosphocholine + H2O <=> Choline + sn-Glycerol 3-phosphate (R01030, EC 3.1.4.46). Catalysed by glycerophosphoryl diester phosphodiesterase: glpQ (Pla175_38700).
1-Acyl-sn-glycerol 3-phosphate => Phosphatidate. Phosphatidate + CoA <=> 1-Acyl-sn-glycerol 3-phosphate + Acyl-CoA (R02241, EC 2.3.1.51). Catalysed by 1-acyl-sn-glycerol-3-phosphate acyltransferase: plsC (Pla175_46120).
2,3-Bis-(O-geranylgeranyl)-sn-glycerol 1-phosphate => 2,3-Bis-(O-phytanyl)-sn-glycerol 1-phosphate. 2,3-Bis-(O-phytanyl)-sn-glycerol 1-phosphate + 8 NAD+ <=> 2,3-Bis-(O-geranylgeranyl)-sn-glycerol 1-phosphate + 8 NADH + 8 H+ (R10325, EC 1.3.1.101). Catalysed by digeranylgeranylglycerophospholipid reductase: Pla175_09780.
2,3-Bis-(O-geranylgeranyl)-sn-glycerol 1-phosphate => 2,3-Bis-(O-phytanyl)-sn-glycerol 1-phosphate. 2,3-Bis-(O-phytanyl)-sn-glycerol 1-phosphate + 8 NADP+ <=> 2,3-Bis-(O-geranylgeranyl)-sn-glycerol 1-phosphate + 8 NADPH + 8 H+ (R10326, EC 1.3.1.101). Catalysed by digeranylgeranylglycerophospholipid reductase: Pla175_09780.
2,3-Bis-(O-geranylgeranyl)-sn-glycerol 1-phosphate => 2,3-Bis-(O-phytanyl)-sn-glycerol 1-phosphate. 2,3-Bis-(O-phytanyl)-sn-glycerol 1-phosphate + Acceptor <=> 2,3-Bis-(O-geranylgeranyl)-sn-glycerol 1-phosphate + Reduced acceptor (R10331, EC 1.3.7.11). Catalysed by digeranylgeranylglycerophospholipid reductase: Pla175_09780.
sn-Glycero-3-phosphoethanolamine => Ethanolamine + sn-Glycerol 3-phosphate. sn-Glycero-3-phosphoethanolamine + H2O <=> Ethanolamine + sn-Glycerol 3-phosphate (R01470, EC 3.1.4.46). Catalysed by glycerophosphoryl diester phosphodiesterase: glpQ.
2-Acyl-sn-glycero-3-phosphoethanolamine => Phosphatidylethanolamine. Acyl-[acyl-carrier protein] + 2-Acyl-sn-glycero-3-phosphoethanolamine <=> Acyl-carrier protein + Phosphatidylethanolamine (R04864, EC 2.3.1.40). Catalysed by acyl-[acyl-carrier-protein]-phospholipid O-acyltransferase / long-chain-fatty-acid--[acyl-carrier-protein] ligase: aas (Pla175_45030).
CDP-diacylglycerol + Phosphatidylglycerol => Cardiolipin. Phosphatidylglycerol + CDP-diacylglycerol <=> Cardiolipin + CMP (R02030, EC 2.7.8.41). Catalysed by cardiolipin synthase (CMP-forming): pgsA (Pla175_34750).
Phosphatidylglycerol => Cardiolipin. 2 Phosphatidylglycerol <=> Cardiolipin + Glycerol (R07390, EC 2.7.8.-). Catalysed by cardiolipin synthase A/B: ywiE (Pla175_17780).

[Modules complete in this genome]
Phosphatidylcholine (PC) biosynthesis, PE => PC (M00091)
